S-adenosyl-L-methionine biosynthesis in Thomasclavelia cocleata

Class: Amino-acid biosynthesis. Proteins placed by automatic annotation (unreviewed entries).

Sub-pathway: S-adenosyl-L-methionine from L-methionine
Step 1 of 1: methionine adenosyltransferase (EC 2.5.1.6). Genes: metK (SAMN04489758_10850, A0A1I0DZ57)
  L-methionine + ATP + H2O = S-adenosyl-L-methionine + phosphate + diphosphate [RHEA:21080]
